# Efferocytosis - Kozakia baliensis
KEGG pathway kba04148
Organism: Kozakia baliensis (Prokaryotes > Bacteria > Alphaproteobacteria > Kozakia)
Derived from the reference map by orthology, which does not show that the pathway is active here.
Only part of this genome's gene assignments is listed here.
Class: Cellular Processes > Transport and catabolism

[Genes]
* A0U89_02275: ubiquinol-cytochrome c reductase iron-sulfur subunit [K00411; EC 7.1.1.8]
* A0U89_02395: ornithine decarboxylase [K01581; EC 4.1.1.17]
